2-oxoglutarate decarboxylation to succinyl-CoA in Saccharina latissima
Subsystem of 16bestgem Saccharina latissima FEMALE, a genome-scale metabolic model of Saccharina latissima. It holds 3 reactions and 8 genes.

reaction | equation | compartment | EC | gene rule | PMID
2OXOGLUTDECARB-RXN: oxoglutarate dehydrogenase (succinyl-transferring) | 2-oxoglutarate + a [2-oxoglutarate dehydrogenase E2 protein] N6-lipoyl-L-lysine + H+ -> a [2-oxoglutarate dehydrogenase E2 protein] N6-S-succinyldihydrolipoyl-L-lysine + CO2 | cytosol | - | (S_latissima_F_contig41_11316_1) or (S_latissima_F_contig2441_7655_1) or (S_latissima_F_contig28_8710_1) or (S_latissima_F_contig18_5061_1) | -
RXN0-1147: dihydrolipoamide S-succinyltransferase | CoA + a [2-oxoglutarate dehydrogenase E2 protein] N6-S-succinyldihydrolipoyl-L-lysine -> succinyl-CoA + a [2-oxoglutarate dehydrogenase E2 protein] N6-dihydrolipoyl-L-lysine | cytosol | - | (S_latissima_F_contig18_5061_1) or (S_latissima_F_contig1068_561_1) | -
RXN-7716 | a [2-oxoglutarate dehydrogenase E2 protein] N6-dihydrolipoyl-L-lysine + NAD+ -> a [2-oxoglutarate dehydrogenase E2 protein] N6-lipoyl-L-lysine + NADH + H+ | cytosol | - | (S_latissima_F_contig41_11316_1) or (S_latissima_F_contig396_11058_1) or (S_latissima_F_contig236_7372_1) or (S_latissima_F_contig864_16514_1) | -

Genes: S_latissima_F_contig41_11316_1, S_latissima_F_contig2441_7655_1, S_latissima_F_contig28_8710_1, S_latissima_F_contig18_5061_1, S_latissima_F_contig396_11058_1, S_latissima_F_contig236_7372_1, S_latissima_F_contig864_16514_1, S_latissima_F_contig1068_561_1